Phosphatidylcholine biosynthesis in Bicyclus anynana

Class: Phospholipid metabolism. Proteins placed by automatic annotation (unreviewed entries).

Other members. Genes: LOC112043086 (A0A6J1MIF7)
